Pathway: O-Antigen nucleotide sugar biosynthesis - Microbulbifer celer
KEGG pathway mcel00541
Organism: Microbulbifer celer (Prokaryotes > Bacteria > other Gammaproteobacteria > Microbulbifer)
The steps and any description are KEGG's general ones. This genome's genes are matched to them by orthology.
Class: Metabolism > Glycan biosynthesis and metabolism

## dTDP-L-Rha biosynthesis, Glc-1P => dTDP-L-Rha (module M00793, complete in this genome)
(1) D-Glucose 1-phosphate => dTDP-glucose. dTTP + D-Glucose 1-phosphate <=> Diphosphate + dTDP-glucose (R02328, EC 2.7.7.24). Catalysed by glucose-1-phosphate thymidylyltransferase: rfbA (LPW13_02095).
(2) dTDP-glucose => dTDP-4-oxo-6-deoxy-D-glucose. dTDP-glucose <=> dTDP-4-oxo-6-deoxy-D-glucose + H2O (R06513, EC 4.2.1.46). Catalysed by dTDP-glucose 4,6-dehydratase: rfbB (LPW13_02110).
(3) dTDP-4-oxo-6-deoxy-D-glucose <=> dTDP-4-dehydro-beta-L-rhamnose (R06514, EC 5.1.3.13). Catalysed by dTDP-4-dehydrorhamnose 3,5-epimerase: rfbC (LPW13_02100).
(4) dTDP-4-dehydro-beta-L-rhamnose => dTDP-L-rhamnose. dTDP-L-rhamnose + NADP+ <=> dTDP-4-dehydro-beta-L-rhamnose + NADPH + H+ (R02777, EC 1.1.1.133). Catalysed by dTDP-4-dehydrorhamnose reductase: rfbD (LPW13_02105), LPW13_11820.

## UDP-QuiNAc biosynthesis, UDP-GlcNAc => UDP-QuiNAc (module M01009, complete in this genome)
(1) UDP-N-acetyl-alpha-D-glucosamine => UDP-2-acetamido-4-dehydro-2,6-dideoxyglucose. UDP-N-acetyl-alpha-D-glucosamine <=> UDP-2-acetamido-4-dehydro-2,6-dideoxyglucose + H2O (R10266, EC 4.2.1.135). Catalysed by UDP-N-acetylglucosamine 4,6-dehydratase: LPW13_05630.
(2) UDP-2-acetamido-4-dehydro-2,6-dideoxyglucose => UDP-2-acetamido-2,6-dideoxy-alpha-D-glucose. UDP-2-acetamido-4-dehydro-2,6-dideoxyglucose + NADPH + H+ <=> UDP-2-acetamido-2,6-dideoxy-alpha-D-glucose + NADP+ (R12556, EC 1.1.1.426). Catalysed by UDP-N-acetyl-alpha-D-quinovosamine dehydrogenase: LPW13_05620. Alternatively: UDP-2-acetamido-4-dehydro-2,6-dideoxyglucose + NADH + H+ <=> UDP-2-acetamido-2,6-dideoxy-alpha-D-glucose + NAD+ (R12760, EC 1.1.1.426). Catalysed by UDP-N-acetyl-alpha-D-quinovosamine dehydrogenase: LPW13_05620.

## UDP-ManNAcA biosynthesis, UDP-GlcNAc => UDP-ManNAcA (module M01014, complete in this genome)
(1) UDP-N-acetyl-alpha-D-glucosamine <=> UDP-N-acetyl-D-mannosamine (R00420, EC 5.1.3.14). Catalysed by UDP-N-acetylglucosamine 2-epimerase (non-hydrolysing): wecB (LPW13_02140).
(2) UDP-N-acetyl-D-mannosamine => UDP-N-acetyl-D-mannosaminouronate. UDP-N-acetyl-D-mannosamine + 2 NAD+ + H2O <=> UDP-N-acetyl-D-mannosaminouronate + 2 NADH + 2 H+ (R03317, EC 1.1.1.336). Catalysed by UDP-N-acetyl-D-mannosaminuronic acid dehydrogenase: wecC (LPW13_02145).

## Further reactions
  UDP-glucose => UDP-glucuronate. UDP-glucose + H2O + 2 NAD+ <=> UDP-glucuronate + 2 NADH + 2 H+ (R00286, EC 1.1.1.22). Catalysed by UDPglucose 6-dehydrogenase: LPW13_18050.
  D-Mannose 1-phosphate <=> GDP-mannose. GTP + D-Mannose 1-phosphate <=> Diphosphate + GDP-mannose (R00885, EC 2.7.7.13). Catalysed by mannose-1-phosphate guanylyltransferase / mannose-6-phosphate isomerase: LPW13_11835.
  D-Glucose 1-phosphate <=> UDP-glucose. UTP + D-Glucose 1-phosphate <=> Diphosphate + UDP-glucose (R00289, EC 2.7.7.9). Catalysed by UTP--glucose-1-phosphate uridylyltransferase: galU (LPW13_02085), galU (LPW13_11805).
  N-Acetyl-alpha-D-glucosamine 1-phosphate => UDP-N-acetyl-alpha-D-glucosamine. UTP + N-Acetyl-alpha-D-glucosamine 1-phosphate <=> Diphosphate + UDP-N-acetyl-alpha-D-glucosamine (R00416, EC 2.7.7.23). Catalysed by bifunctional UDP-N-acetylglucosamine pyrophosphorylase / glucosamine-1-phosphate N-acetyltransferase: glmU (LPW13_15875).

## Other genes on the map
  LPW13_08605: SDR family oxidoreductase [K01784; EC 5.1.3.2]
  galE (LPW13_17800): UDP-glucose 4-epimerase GalE [K01784; EC 5.1.3.2]
  LPW13_18110: NAD-dependent epimerase [K08679; EC 5.1.3.6]
  LPW13_11800: phosphomannomutase [K01840; EC 5.4.2.8]

## Modules complete in this genome
  CMP-KDO biosynthesis, ribulose-5P => CMP-KDO (M00063)
  dTDP-L-Rha biosynthesis, Glc-1P => dTDP-L-Rha (M00793)
  UDP-QuiNAc biosynthesis, UDP-GlcNAc => UDP-QuiNAc (M01009)
  UDP-ManNAcA biosynthesis, UDP-GlcNAc => UDP-ManNAcA (M01014)
